Organism: Aegilops tauschii
Source: MapMan bin assignment (PLAZA 5.0)

Shuttling factor (3):
AET5Gv20502700, AET6Gv20382200, AET7Gv20521000

Shuttling factor (1):
AET6Gv20411100

Shuttling factor (2):
AET1Gv20520300, AET4Gv20771300

MapMan bin: Protein homeostasis > ubiquitin-proteasome system > membrane-associated protein degradation > ER-associated protein degradation (ERAD) > delivery to proteasome
Identifier: 19.2.4.2.4
Parent bin: Protein homeostasis > ubiquitin-proteasome system > membrane-associated protein degradation > ER-associated protein degradation (ERAD)
Child terms with annotated genes: Protein homeostasis > ubiquitin-proteasome system > membrane-associated protein degradation > ER-associated protein degradation (ERAD) > delivery to proteasome > ubiquitin shuttling factor (RAD23) (3); Protein homeostasis > ubiquitin-proteasome system > membrane-associated protein degradation > ER-associated protein degradation (ERAD) > delivery to proteasome > ubiquitin shuttling factor (DDI1) (1); Protein homeostasis > ubiquitin-proteasome system > membrane-associated protein degradation > ER-associated protein degradation (ERAD) > delivery to proteasome > ubiquitin shuttling factor (DSK2) (2)
